One subsystem of EMBL GEMs Paenibacillus pinihumi DSM 23905 JCM 16419, a genome-scale metabolic model of Paenibacillus pinihumi DSM 23905 JCM 16419: 17 reactions and 15 genes.
The model file names no subsystems; reactions are grouped by the subsystem or pathway that their identifiers have in BiGG, VMH, KEGG or MetaCyc, so a group may be only a fragment of its pathway.

- H2O + (S)-3-Hydroxyisobutyryl-CoA → CoA + H+ + 3-Hydroxy-2-methylpropanoate in the cytosol. 3-hydroxyisobutyryl-CoA hydrolase (EC 3.1.2.4), no gene assigned.
- H+ + 2 Pyruvate → (S)-2-Acetolactate + CO2 in the cytosol. Acetolactate synthase (EC 2.2.1.6), encoded by WP_028560404.1 and WP_028560405.1.
- (R)-2,3-Dihydroxy-3-methylbutanoate + NADP+ ⇌ (S)-2-Acetolactate + H+ + NADPH in the cytosol. Ketol-acid reductoisomerase (2,3-dihydroxy-3-methylbutanoate) (EC 1.1.1.86), encoded by WP_028560403.1.
- O2 + 2 Isobutyryl-CoA → 2 H2O + 2 2-Methylprop-2-enoyl-CoA in the cytosol. Acyl CoA dehydrogenase  isobutyryl CoA (EC 1.3.99.2), encoded by WP_028560083.1.
- (R)-2,3-Dihydroxy-3-methylbutanoate → 3-Methyl-2-oxobutanoate + H2O in the cytosol. Dihydroxy-acid dehydratase (2,3-dihydroxy-3-methylbutanoate) (EC 4.2.1.9), encoded by WP_028559594.1 or WP_028561789.1.
- 3-Methyl-2-oxobutanoate + Acetyl-CoA + H2O → 3-Carboxy-3-hydroxy-4-methylpentanoate + CoA + H+ in the cytosol. 2-isopropylmalate synthase (EC 2.3.3.13), encoded by WP_028560402.1 or WP_028561731.1 or WP_028562504.1.
- 2-Isopropylmaleate + H2O ⇌ 3-Carboxy-3-hydroxy-4-methylpentanoate in the cytosol. 2-isopropylmalate hydratase (EC 4.2.1.33), encoded by WP_028561227.1 and WP_028561228.1.
- 2-Oxoglutarate + L-Valine ⇌ 3-Methyl-2-oxobutanoate + L-Glutamate in the cytosol. Valine transaminase (EC 2.6.1.6), encoded by WP_028559126.1 or WP_028561841.1.
- 2-Oxoglutarate + L-Isoleucine ⇌ (S)-3-Methyl-2-oxopentanoate + L-Glutamate in the cytosol. Isoleucine transaminase (EC 2.6.1.42), encoded by WP_028559126.1 or WP_028561841.1.
- 2-Oxoglutarate + L-Leucine ⇌ 4-Methyl-2-oxopentanoate + L-Glutamate in the cytosol. Leucine transaminase (EC 2.6.1.67), encoded by WP_028559126.1 or WP_028561841.1.
- 3-Carboxy-2-hydroxy-4-methylpentanoate + NAD+ → 3-Carboxy-4-methyl-2-oxopentanoate + H+ + NADH in the cytosol. 3-isopropylmalate dehydrogenase (EC 1.1.1.85), encoded by WP_028560401.1.
- 3-Carboxy-4-methyl-2-oxopentanoate + H+ → 4-Methyl-2-oxopentanoate + CO2 in the cytosol. 2-Oxo-4-methyl-3-carboxypentanoate decarboxylation (EC 1.1.1.85), spontaneous (no gene).
- 3-Carboxy-2-hydroxy-4-methylpentanoate ⇌ 2-Isopropylmaleate + H2O in the cytosol. 3-isopropylmalate dehydratase (EC 4.2.1.33), encoded by WP_028561227.1 and WP_028561228.1.
- L-Threonine → 2-Oxobutanoate + Ammonium in the cytosol. L-threonine deaminase (EC 4.3.1.19), encoded by WP_028563070.1.
- 2-Oxobutanoate + H+ + Pyruvate → (S)-2-Aceto-2-hydroxybutanoate + CO2 in the cytosol. 2-aceto-2-hydroxybutanoate synthase (EC 2.2.1.6), encoded by WP_028560404.1 and WP_028560405.1.
- (S)-2-Aceto-2-hydroxybutanoate + H+ + NADPH ⇌ (R)-2,3-Dihydroxy-3-methylpentanoate + NADP+ in the cytosol. Ketol-acid reductoisomerase (2-Acetolactate) (EC 1.1.1.86), encoded by WP_028560403.1.
- (R)-2,3-Dihydroxy-3-methylpentanoate → (S)-3-Methyl-2-oxopentanoate + H2O in the cytosol. Dihydroxy-acid dehydratase (2,3-dihydroxy-3-methylpentanoate) (EC 4.2.1.9), encoded by WP_028559594.1 or WP_028561789.1.

Genes: WP_028560404.1, WP_028560405.1, WP_028560083.1, WP_028559594.1, WP_028561789.1, WP_028559126.1, WP_028561841.1, WP_028560401.1, WP_028561227.1, WP_028561228.1, WP_028560402.1, WP_028561731.1, WP_028562504.1, WP_028560403.1, WP_028563070.1

Subsystem: Valine, leucine, and isoleucine metabolism